Fe-Mo cofactor biosynthesis in Thermoclostridium stercorarium subsp. stercorarium DSM 8532

Class: Cofactor biosynthesis. Proteins placed by automatic annotation (unreviewed entries).

Other members. Genes: Cst_c19830 (L7VRC4)
